# Bacillus thuringiensis NB-176

Carbohydrate-active enzymes of this genome, by CAZy family (locus or protein name [GenBank protein]).
Taxonomy ID: 1428
Lineage: cellular organisms; Bacteria; Bacillati; Bacillota; Bacilli; Caryophanales; Bacillaceae; Bacillus; Bacillus cereus group
Glycoside Hydrolases (GH) in 30 proteins; GlycosylTransferases (GT) in 51 proteins; Carbohydrate Esterases (CE) in 15 proteins; Auxiliary Activitys (AA) in 4 proteins; Carbohydrate-Binding Modules (CBM) in 18 proteins

GH4 (1): K8Z23_27325 (CelF) [UEK98001.1]
GH5 (1): K8Z23_08760 [UEK99738.1]
GH8 (1): K8Z23_12880 [UEL00497.1]
GH13 (5): K8Z23_22690 (TreC) [UEK97203.1]; K8Z23_20555 [UEK96825.1]; K8Z23_23770 [UEK97396.1]; K8Z23_09040 (AmyS) [UEK99788.1]; K8Z23_05835 (MalL) [UEK99185.1]
GH18 (1): K8Z23_07720 [UEK99539.1]
GH18+CBM2 (1): K8Z23_23695 [UEK97382.1]
GH18+CE4+GT2 (1): K8Z23_09305 [UEK99840.1]
GH23 (3): K8Z23_14105 (fragment) [UEK95611.1]; K8Z23_18045 [UEK96354.1]; K8Z23_07860 [UEL00760.1]
GH25 (4): K8Z23_15060 [UEK95787.1]; K8Z23_07965 [UEK99584.1]; K8Z23_12120 [UEL00359.1]; K8Z23_07145 [UEK99434.1]
GH32 (1): K8Z23_21690 (ScrB) [UEK97038.1]
GH73 (2): K8Z23_07360 [UEK99472.1]; K8Z23_13990 [UEL00700.1]
GH113 (1): K8Z23_10100 [UEK99986.1]
GH126 (1): K8Z23_27255 [UEK97987.1]
GHnc (2): K8Z23_16580 [UEK96075.1]; K8Z23_30140 [UEL01313.1]
GT1 (5): K8Z23_16075 [UEK95980.1]; K8Z23_13100 [UEL00537.1]; K8Z23_12700 (fragment) [UEL00464.1]; K8Z23_12695 (fragment) [UEL00463.1]; K8Z23_28135 [UEL00915.1]
GT2 (14): K8Z23_20310 [UEK96779.1]; K8Z23_27025 [UEK97942.1]; K8Z23_26220 [UEK97785.1]; K8Z23_27000 [UEK97937.1]; K8Z23_27020 [UEK97941.1]; K8Z23_26205 [UEK97782.1]; K8Z23_26235 [UEK97788.1]; K8Z23_20290 [UEK96775.1]; K8Z23_15290 [UEK95830.1]; K8Z23_17945 [UEK96334.1]; K8Z23_27175 [UEK97971.1]; K8Z23_18400 [UEK96420.1]; K8Z23_08865 [UEK99758.1]; K8Z23_08860 [UEL00765.1]
GT2+GT2 (3): K8Z23_23405 [UEK97324.1]; K8Z23_16985 [UEK96150.1]; K8Z23_23390 [UEL00849.1]
GT4 (5): K8Z23_01895 [UEK98433.1]; K8Z23_18395 [UEK96419.1]; K8Z23_27010 (fragment) [UEK97939.1]; K8Z23_18690 (BshA) [UEK96472.1]; K8Z23_26265 [UEK97794.1]
GT5 (1): K8Z23_01295 (GlgA) [UEL00722.1]
GT26 (2): K8Z23_26270 [UEK97795.1]; K8Z23_11900 [UEL00317.1]
GT28 (4): K8Z23_23370 [UEK97319.1]; K8Z23_04655 (MurG) [UEK98961.1]; K8Z23_07585 [UEK99513.1]; K8Z23_06375 (MurG) [UEL00753.1]
GT35 (1): K8Z23_01300 (GlgP) [UEK98323.1]
GT51 (6): K8Z23_14995 [UEK95774.1]; K8Z23_26485 [UEK97838.1]; K8Z23_23125 [UEK97288.1]; K8Z23_20915 [UEK96894.1]; K8Z23_19110 [UEK96548.1]; K8Z23_18620 [UEK96458.1]
GT102 (1): K8Z23_15285 [UEK95829.1]
GT119 (4): K8Z23_06370 (SpovE) [UEK99285.1]; K8Z23_06185 [UEK99252.1]; K8Z23_05100 [UEK99044.1]; K8Z23_20315 [UEK96780.1]
GT121 (1): K8Z23_18405 [UEK96421.1]
GTnc (2): K8Z23_27005 [UEK97938.1]; K8Z23_08895 (PseG) [UEK99764.1]
GTnc+GTnc (1): K8Z23_08810 [UEK99748.1]
CE4 (12): K8Z23_23500 (PdaA) [UEK97343.1]; K8Z23_16570 [UEK96073.1]; K8Z23_25025 (PdaB) [UEK97588.1]; K8Z23_27350 [UEK98006.1]; K8Z23_17470 [UEK96242.1]; K8Z23_16620 [UEK96082.1]; K8Z23_11560 [UEL00254.1]; K8Z23_10430 [UEL00046.1]; K8Z23_07375 [UEK99475.1]; K8Z23_06900 [UEK99387.1]; K8Z23_08255 (PdaB) [UEK99640.1]; K8Z23_13970 [UEL00696.1]
CE9 (1): K8Z23_05630 (NagA) [UEL00746.1]
CE14 (1): K8Z23_18695 (Bshb1) [UEK96473.1]
AA10 (1): K8Z23_12095 [UEL00354.1]
AA10+CBM5 (2): K8Z23_08845 [UEK99755.1]; K8Z23_12260 [UEL00383.1]
AA10+CBM5+CBM5 (1): K8Z23_28990 [UEL01252.1]
CBM32 (1): K8Z23_14360 [UEK95655.1]
CBM34+GH13 (1): K8Z23_05840 [UEK99186.1]
CBM41+CBM48+GH13 (1): K8Z23_12565 (PulA) [UEL00788.1]
CBM48+GH13 (1): K8Z23_01280 (GlgB) [UEK98320.1]
CBM50 (4): K8Z23_03790 (SafA) [UEK98795.1]; K8Z23_18990 [UEK96525.1]; K8Z23_03620 (SpoviD) [UEK98761.1]; K8Z23_18955 [UEK96519.1]
CBM50+CBM50 (1): K8Z23_07510 [UEK99499.1]
CBM50+CBM50+GH18 (1): K8Z23_08295 [UEK99648.1]
CBM68+CBM48+GH13 (1): K8Z23_02165 (PulA) [UEK98486.1]
CBM92 (1): K8Z23_08770 [UEK99740.1]